# Sphingolipid metabolism - Acetobacter vaccinii
KEGG pathway acek00600
Organism: Acetobacter vaccinii (Prokaryotes > Bacteria > Alphaproteobacteria > Acetobacter)
Projected from a reference pathway through KEGG orthologs, so not all of it need apply to this organism.
Only part of this genome's gene assignments is listed here.
Class: Metabolism > Lipid metabolism

Reactions
- N-Acylsphingosine => Glucosylceramide. UDP-glucose + N-Acylsphingosine <=> UDP + Glucosylceramide (R01497, EC 2.4.1.80). Catalysed by ceramide glucosyltransferase: FLP30_07525.
- Gangliotriaosylceramide-II3 sulfate => Lactosylceramide sulfate. Gangliotriaosylceramide-II3 sulfate + H2O <=> Lactosylceramide sulfate + N-Acetyl-D-galactosamine (R12963, EC 3.2.1.52). Catalysed by hexosaminidase: FLP30_02240.
- Globoside => alpha-D-Galactosyl-(1->4)-beta-D-galactosyl-(1->4)-beta-D-glucosyl-(1<->1)-ceramide. alpha-D-Galactosyl-(1->4)-beta-D-galactosyl-(1->4)-beta-D-glucosyl-(1<->1)-ceramide + N-Acetyl-D-galactosamine <=> Globoside + H2O (R04184, EC 3.2.1.52). Catalysed by hexosaminidase: FLP30_02240.
- N-Acetyl-D-galactosaminyl-(N-acetylneuraminyl)-D-galactosyl-D-glucosylceramide => GM3. N-Acetyl-D-galactosaminyl-(N-acetylneuraminyl)-D-galactosyl-D-glucosylceramide + H2O <=> GM3 + N-Acetyl-D-galactosamine (R04586, EC 3.2.1.52). Catalysed by hexosaminidase: FLP30_02240.
- GA2 => Lactosylceramide. GA2 + H2O <=> Lactosylceramide + N-Acetyl-D-galactosamine (R03492, EC 3.2.1.52). Catalysed by hexosaminidase: FLP30_02240.
